Inositol phosphate metabolism in unclassified Odoribacteraceae (metagenomic species pangenome msp_0827)
Subsystem of Gut microbiome atlas model msp_0827, a genome-scale metabolic model of unclassified Odoribacteraceae (metagenomic species pangenome msp_0827). It holds 5 reactions.
The model file names no subsystems; reactions are grouped by the subsystem or pathway that their identifiers have in BiGG, VMH, KEGG or MetaCyc, so a group may be only a fragment of its pathway.

reaction | equation | compartment | EC | gene rule | PMID
myo-Inositol 4-phosphate phosphahydrolase | H2O + Inositol 4-phosphate => Phosphate + H+ + L-Inositol | cytosol | 3.1.3.25 | - | -
2,4,6/3,5-Pentahydroxycyclohexanone hydro-lyase | 2-Inosose => H2O + DKDI | cytosol | 4.2.1.44 | - | -
1-Phosphatidyl-D-myo-inositol inositolphosphohydrolase | H2O + 1-Phosphatidyl-myo-inositol => Inositol 1-phosphate + 1,2-Diacyl-sn-glycerol | cytosol | 3.1.4.3, 4.6.1.13 | - | -
myo-Inositol 1-phosphate phosphahydrolase | H2O + Inositol 1-phosphate => Phosphate + H+ + L-Inositol | cytosol | 3.1.3.25 | - | -
ATP:1-Phosphatidyl-1D-myo-inositol 4-phosphotransferase | ATP + 1-Phosphatidyl-myo-inositol => ADP + Phosphatidylinositol 4-phosphate | cytosol | 2.7.1.67 | - | -